A KEGG organism pathway
Organism: Dermacoccus nishinomiyaensis (Prokaryotes > Bacteria > Actinomycetota > Dermacoccus)
Projected from a reference pathway through KEGG orthologs, so not all of it need apply to this organism.

[Reaction sequence 1]
1. 5-Phospho-alpha-D-ribose 1-diphosphate <=> 1-(5-Phospho-D-ribosyl)-ATP. 1-(5-Phospho-D-ribosyl)-ATP + Diphosphate <=> ATP + 5-Phospho-alpha-D-ribose 1-diphosphate (R01071, EC 2.4.2.17). Catalysed by ATP phosphoribosyltransferase: HX89_08245.
2. 1-(5-Phospho-D-ribosyl)-ATP => Phosphoribosyl-AMP. 1-(5-Phospho-D-ribosyl)-ATP + H2O <=> Phosphoribosyl-AMP + Diphosphate (R04035, EC 3.6.1.31). Catalysed by phosphoribosyl-ATP pyrophosphohydrolase: hisE (HX89_08250).
3. Phosphoribosyl-AMP => 5-(5-Phospho-D-ribosylaminoformimino)-1-(5-phosphoribosyl)-imidazole-4-carboxamide. Phosphoribosyl-AMP + H2O <=> 5-(5-Phospho-D-ribosylaminoformimino)-1-(5-phosphoribosyl)-imidazole-4-carboxamide (R04037, EC 3.5.4.19). Catalysed by phosphoribosyl-AMP cyclohydrolase: HX89_08195.
4. 5-(5-Phospho-D-ribosylaminoformimino)-1-(5-phosphoribosyl)-imidazole-4-carboxamide <=> N-(5'-Phospho-D-1'-ribulosylformimino)-5-amino-1-(5''-phospho-D-ribosyl)-4-imidazolecarboxamide (R04640, EC 5.3.1.16). Catalysed by phosphoribosyl isomerase A: HX89_08720.
5. N-(5'-Phospho-D-1'-ribulosylformimino)-5-amino-1-(5''-phospho-D-ribosyl)-4-imidazolecarboxamide => D-erythro-1-(Imidazol-4-yl)glycerol 3-phosphate. N-(5'-Phospho-D-1'-ribulosylformimino)-5-amino-1-(5''-phospho-D-ribosyl)-4-imidazolecarboxamide + L-Glutamine <=> D-erythro-1-(Imidazol-4-yl)glycerol 3-phosphate + 1-(5'-Phosphoribosyl)-5-amino-4-imidazolecarboxamide + L-Glutamate (R04558, EC 4.3.2.10). Catalysed by imidazole glycerol-phosphate synthase subunit HisF: HX89_08230; imidazole glycerol-phosphate synthase subunit HisH: HX89_08725.
6. D-erythro-1-(Imidazol-4-yl)glycerol 3-phosphate => 3-(Imidazol-4-yl)-2-oxopropyl phosphate. D-erythro-1-(Imidazol-4-yl)glycerol 3-phosphate <=> 3-(Imidazol-4-yl)-2-oxopropyl phosphate + H2O (R03457, EC 4.2.1.19). Catalysed by imidazoleglycerol-phosphate dehydratase: HX89_08735.
7. 3-(Imidazol-4-yl)-2-oxopropyl phosphate <=> L-Histidinol phosphate. L-Histidinol phosphate + 2-Oxoglutarate <=> 3-(Imidazol-4-yl)-2-oxopropyl phosphate + L-Glutamate (R03243, EC 2.6.1.9). Catalysed by histidinol-phosphate aminotransferase: HX89_02105, HX89_08740.
8. L-Histidinol phosphate => L-Histidinol. L-Histidinol phosphate + H2O <=> L-Histidinol + Orthophosphate (R03013, EC 3.1.3.15). Catalysed by histidinol-phosphatase: HX89_04610.
9. L-Histidinol => L-Histidinal. L-Histidinol + NAD+ <=> L-Histidinal + NADH + H+ (R03012, EC 1.1.1.23). Catalysed by histidinol dehydrogenase: HX89_08745.
10. L-Histidinal => L-Histidine. L-Histidinal + H2O + NAD+ <=> L-Histidine + NADH + H+ (R01163, EC 1.1.1.23). Catalysed by histidinol dehydrogenase: HX89_08745.

[Reaction sequence 2 (genes listed for only part of it)]
1. L-Histidine => Urocanate. L-Histidine <=> Urocanate + Ammonia (R01168, EC 4.3.1.3). Catalysed by histidine ammonia-lyase: HX89_06495.
2. Urocanate => 4-Imidazolone-5-propanoate. 4-Imidazolone-5-propanoate <=> Urocanate + H2O (R02914, EC 4.2.1.49). Catalysed by urocanate hydratase: HX89_06500.
3. 4-Imidazolone-5-propanoate => N-Formimino-L-glutamate. 4-Imidazolone-5-propanoate + H2O <=> N-Formimino-L-glutamate (R02288, EC 3.5.2.7). Catalysed by imidazolonepropionase: HX89_06515.
4. N-Formimino-L-glutamate => N-Formyl-L-glutamate. Reaction R02286. No gene is listed for this step.
5. N-Formyl-L-glutamate => L-Glutamate. Reaction R00525. No gene is listed for this step.

Name of this pathway: Histidine metabolism - Dermacoccus nishinomiyaensis
KEGG pathway dni00340
Class: Metabolism > Amino acid metabolism

[Modules complete in this genome]
Histidine biosynthesis, PRPP => histidine (M00026)
